Organism: Pseudotabrizicola algicola. Proteins placed by automatic annotation (unreviewed entries).

Sub-pathway: CO(2) and NH(3) from urea (urease route)
Step 1 of 1: urease (EC 3.5.1.5). Genes: ureB (G3572_05445, A0A6B3RI23), ureC (G3572_05435, A0A6B3RL82), ureA (G3572_05455, A0A6B3RRA9)
  urea + 2 H2O + H(+) = hydrogencarbonate + 2 NH4(+) [RHEA:20557]

Pathway: urea degradation (nitrogen metabolism) in Pseudotabrizicola algicola.
